# RNA polymerase - Methylocella tundrae
KEGG pathway mtun03020
Organism: Methylocella tundrae (Prokaryotes > Bacteria > Alphaproteobacteria > Methylocella)
Genes are placed on KEGG's reference pathway by orthology. The organism may not use every step.
Class: Genetic Information Processing > Transcription

Genes
* rpoA (MTUNDRAET4_3130): RNA polymerase, alpha subunit [K03040; EC 2.7.7.6]
* rpoB (MTUNDRAET4_4223): RNA polymerase, beta subunit [K03043; EC 2.7.7.6]
* rpoC (MTUNDRAET4_4224): DNA-directed RNA polymerase beta' chain (Transcriptase beta' chain) (RNA polymerase beta' subunit) [K03046; EC 2.7.7.6]
* rpoZ (MTUNDRAET4_1401): DNA-directed RNA polymerase subunit omega [K03060; EC 2.7.7.6]
